# Protein homeostasis > protein quality control > cytosolic  Hsp70 chaperone system > nucleotide exchange factor (BAG)

Organism: Elaeis guineensis
Source: MapMan bin assignment (PLAZA 5.0)

Genes assigned to this bin (8):
p5.00_sc00002_p0360 p5.00_sc00002_p0361 p5.00_sc00003_p0201 p5.00_sc00010_p0046 p5.00_sc00016_p0112 p5.00_sc00016_p0113 p5.00_sc01081_p0002 p5.00_sc01101_p0002

Identifier: 19.1.5.4
Parent bin: Protein homeostasis > protein quality control > cytosolic  Hsp70 chaperone system
